Exopolysaccharide biosynthesis - Frigidibacter mobilis
KEGG pathway daa00543
Organism: Frigidibacter mobilis (Prokaryotes > Bacteria > Alphaproteobacteria > Frigidibacter)
Projected from a reference pathway through KEGG orthologs, so not all of it need apply to this organism.
Class: Metabolism > Glycan biosynthesis and metabolism

Extracellular polysaccharides or exopolysaccharides (EPS) are diverse macromolecules synthesized by microorganisms and secreted into the surrounding environment. Major parts of biofilms for bacterial communities are formed by exopolysaccharides, such as colonic acid, alginate, Psl polysaccharide, poly-N-acetyl-glucosamine and vibrio polysaccharide. Other examples of EPSs include amylovoran and stewartan in plant-pathogenic bacteria, as well as industrially used xanthan.

Genes:
  AKL17_3341: hypothetical protein [K03208]
  AKL17_2661: serine O-acetyltransferase [K00640; EC 2.3.1.30]
  AKL17_2134: undecaprenyl-phosphate galactosephosphotransferase [K16566]
